Propanoate degradation in Gordonia soli NBRC 108243

Class: Organic acid metabolism. Proteins placed by automatic annotation (unreviewed entries).

Member: aconitate hydratase (EC 4.2.1.3); 2-methylisocitrate dehydratase (EC 4.2.1.99). Genes: acn (GS4_18_00270, M0QJV5)
  citrate = D-threo-isocitrate [RHEA:10336]
  (2S,3R)-3-hydroxybutane-1,2,3-tricarboxylate = 2-methyl-cis-aconitate + H2O [RHEA:17941]
Member: methylisocitrate lyase (EC 4.1.3.30). Genes: prpB (GS4_28_00370, M0QN02)
  (2S,3R)-3-hydroxybutane-1,2,3-tricarboxylate = pyruvate + succinate [RHEA:16809]
Member: 2-methylisocitrate dehydratase (EC 4.2.1.99). Genes: leuC (GS4_02_00270, M0QFZ2)
  (2S,3R)-3-hydroxybutane-1,2,3-tricarboxylate = 2-methyl-cis-aconitate + H2O [RHEA:17941]
